Chromatin organisation > histone chaperone activities > FACT histone chaperone complex > component SPT16
Arabidopsis thaliana, MapMan bin assignment (PLAZA 5.0)

Identifier: 12.2.2.1
Parent bin: Chromatin organisation > histone chaperone activities > FACT histone chaperone complex

Genes assigned to this bin (2):
- GTC2 (GTC2)
- SPT16 (global transcription factor C)
